EMBL GEMs Pseudomonas marincola JCM 14761: Aromatic Compound degradation
Organism: Pseudomonas marincola JCM 14761
5 reactions and 3 genes.
The model file names no subsystems; reactions are grouped by the subsystem or pathway that their identifiers have in BiGG, VMH, KEGG or MetaCyc, so a group may be only a fragment of its pathway.

1. Benzoylsuccinyl-CoA thiolase (BSCT)
   CoA + 4 H+ + O-Succinylbenzoyl-CoA <=> Succinyl-CoA + Benzoyl-CoA  (cytosol)

2. Succinyl:benzoate CoA transferase (SUCBZT1)
   4 H+ + Succinyl-CoA + Benzoate <=> Succinate + Benzoyl-CoA  (cytosol)
   Genes: WP_090510360.1

3. Succinyl:4-hydroxybenzoate CoA transferase (SUCBZT2)
   4-Hydroxybenzoate + Succinyl-CoA <=> Succinate + 4 hydroxybenoyl CoA  (cytosol)
   Genes: WP_090510360.1

4. Benzaldehyde dehydrogenase (BZDH), EC 1.2.1.29
   H2O + NAD+ + Benzaldehyde => 2 H+ + NADH + Benzoate  (cytosol)
   Genes: WP_090515531.1

5. VNDH 2 (VNDH_2), EC 1.2.1.64
   H2O + NAD+ + 4-Hydroxybenzaldehyde => 4-Hydroxybenzoate + 2 H+ + NADH  (cytosol)
   Genes: WP_023630205.1 or WP_090515531.1